# Steroid biosynthesis - Thermothielavioides terrestris
KEGG pathway ttt00100
Organism: Thermothielavioides terrestris (Eukaryotes > Fungi > Ascomycetes > Sordariomycetes)
Projected from a reference pathway through KEGG orthologs, so not all of it need apply to this organism.
Class: Metabolism > Lipid metabolism

## Ergocalciferol biosynthesis, FPP => ergosterol/ergocalciferol (module M00102, complete in this genome)
1) trans,trans-Farnesyl diphosphate => Presqualene diphosphate. 2 trans,trans-Farnesyl diphosphate <=> Diphosphate + Presqualene diphosphate (R00702, EC 2.5.1.21). Catalysed by farnesyl-diphosphate farnesyltransferase: THITE_76823.
2) Presqualene diphosphate => Squalene. Presqualene diphosphate + NADPH + H+ <=> Diphosphate + Squalene + NADP+ (R02872, EC 2.5.1.21). Catalysed by farnesyl-diphosphate farnesyltransferase: THITE_76823.
3) Squalene => (S)-2,3-Epoxysqualene. Squalene + Oxygen + [Reduced NADPH---hemoprotein reductase] <=> (S)-2,3-Epoxysqualene + [Oxidized NADPH---hemoprotein reductase] + H2O (R02874, EC 1.14.14.17). Catalysed by squalene monooxygenase: THITE_165536, THITE_2115532.
4) (S)-2,3-Epoxysqualene <=> Lanosterol (R03199, EC 5.4.99.7). Catalysed by lanosterol synthase: THITE_129749.
5) Lanosterol => 4,4-Dimethyl-5alpha-cholesta-8,14,24-trien-3beta-ol. Lanosterol + 3 [Reduced NADPH---hemoprotein reductase] + 3 Oxygen <=> 4,4-Dimethyl-5alpha-cholesta-8,14,24-trien-3beta-ol + Formate + 3 [Oxidized NADPH---hemoprotein reductase] + 4 H2O (R05640, EC 1.14.14.154). Catalysed by sterol 14alpha-demethylase: THITE_135170.
6) 4,4-Dimethyl-5alpha-cholesta-8,14,24-trien-3beta-ol => 14-Demethyllanosterol. 14-Demethyllanosterol + NADP+ <=> 4,4-Dimethyl-5alpha-cholesta-8,14,24-trien-3beta-ol + NADPH + H+ (R05639, EC 1.3.1.70). Catalysed by Delta14-sterol reductase: THITE_155704.
7) 14-Demethyllanosterol => 4alpha-Methylzymosterol-4-carboxylate. 14-Demethyllanosterol + 6 Ferrocytochrome b5 + 3 Oxygen + 6 H+ <=> 4alpha-Methylzymosterol-4-carboxylate + 6 Ferricytochrome b5 + 4 H2O (R07509, EC 1.14.18.9). Catalysed by methylsterol monooxygenase: THITE_125790.
8) 4alpha-Methylzymosterol-4-carboxylate => 3-Keto-4-methylzymosterol. 4alpha-Methylzymosterol-4-carboxylate + NADP+ <=> 3-Keto-4-methylzymosterol + NADPH + H+ + CO2 (R07494, EC 1.1.1.170). Catalysed by sterol-4alpha-carboxylate 3-dehydrogenase (decarboxylating): THITE_129164.
9) 3-Keto-4-methylzymosterol => 4alpha-Methylzymosterol. 3-Keto-4-methylzymosterol + NADPH + H+ <=> 4alpha-Methylzymosterol + NADP+ (R07495, EC 1.1.1.270). Catalysed by 3-keto steroid reductase: THITE_164350.
10) 4alpha-Methylzymosterol => 4alpha-Carboxy-5alpha-cholesta-8,24-dien-3beta-ol. 4alpha-Methylzymosterol + 6 Ferrocytochrome b5 + 3 Oxygen + 6 H+ <=> 4alpha-Carboxy-5alpha-cholesta-8,24-dien-3beta-ol + 6 Ferricytochrome b5 + 4 H2O (R12403, EC 1.14.18.9). Catalysed by methylsterol monooxygenase: THITE_125790.
11) 4alpha-Carboxy-5alpha-cholesta-8,24-dien-3beta-ol => Zymosterone. 4alpha-Carboxy-5alpha-cholesta-8,24-dien-3beta-ol + NADP+ <=> Zymosterone + NADPH + H+ + CO2 (R12404, EC 1.1.1.170). Catalysed by sterol-4alpha-carboxylate 3-dehydrogenase (decarboxylating): THITE_129164.
12) Zymosterone => Zymosterol. Zymosterone + NADPH + H+ <=> Zymosterol + NADP+ (R12405, EC 1.1.1.270). Catalysed by 3-keto steroid reductase: THITE_164350.
13) Zymosterol => Fecosterol. S-Adenosyl-L-methionine + Zymosterol <=> S-Adenosyl-L-homocysteine + Fecosterol (R04427, EC 2.1.1.41). Catalysed by sterol 24-C-methyltransferase: THITE_68084.
14) Fecosterol <=> Episterol (R07497). Catalysed by C-8 sterol isomerase: THITE_70538.
15) Episterol => 5-Dehydroepisterol. Episterol + 2 Ferrocytochrome b5 + Oxygen + 2 H+ <=> 5-Dehydroepisterol + 2 Ferricytochrome b5 + 2 H2O (R07491, EC 1.14.19.20). Catalysed by Delta7-sterol 5-desaturase: THITE_64954.
16) 5-Dehydroepisterol => Ergosta-5,7,22,24(28)-tetraen-3beta-ol. 5-Dehydroepisterol + NADPH + H+ + Oxygen <=> Ergosta-5,7,22,24(28)-tetraen-3beta-ol + NADP+ + 2 H2O (R07506, EC 1.14.19.41). Catalysed by sterol 22-desaturase: THITE_128412.
17) Ergosta-5,7,22,24(28)-tetraen-3beta-ol => Ergosterol. Ergosterol + NADP+ <=> Ergosta-5,7,22,24(28)-tetraen-3beta-ol + NADPH + H+ (R05641, EC 1.3.1.71). Catalysed by Delta24(24(1))-sterol reductase: THITE_112329.
18) Ergosterol => Vitamin D2. Ergosterol + hn <=> Vitamin D2 (R03677). Non-enzymatic.

## Cholesterol biosynthesis, FPP => cholesterol (module M00101, partly present)
1) trans,trans-Farnesyl diphosphate => Presqualene diphosphate. Reaction R00702 (THITE_76823), as in step 1 of module M00102.
2) Presqualene diphosphate => Squalene. Reaction R02872 (THITE_76823), as in step 2 of module M00102.
3) Squalene => (S)-2,3-Epoxysqualene. Reaction R02874 (THITE_165536, THITE_2115532), as in step 3 of module M00102.
4) (S)-2,3-Epoxysqualene => Lanosterol. Reaction R03199 (THITE_129749), as in step 4 of module M00102.
5) Lanosterol => 4,4-Dimethyl-5alpha-cholesta-8,14,24-trien-3beta-ol. Reaction R05640 (THITE_135170), as in step 5 of module M00102.
6) 4,4-Dimethyl-5alpha-cholesta-8,14,24-trien-3beta-ol => 14-Demethyllanosterol. Reaction R05639 (THITE_155704), as in step 6 of module M00102.
7) 14-Demethyllanosterol => 4alpha-Methylzymosterol-4-carboxylate. Reaction R07509 (THITE_125790), as in step 7 of module M00102.
8) 4alpha-Methylzymosterol-4-carboxylate => 3-Keto-4-methylzymosterol. Reaction R07494 (THITE_129164), as in step 8 of module M00102.
9) 3-Keto-4-methylzymosterol => 4alpha-Methylzymosterol. Reaction R07495 (THITE_164350), as in step 9 of module M00102.
10) 4alpha-Methylzymosterol => 4alpha-Carboxy-5alpha-cholesta-8,24-dien-3beta-ol. Reaction R12403 (THITE_125790), as in step 10 of module M00102.
11) 4alpha-Carboxy-5alpha-cholesta-8,24-dien-3beta-ol => Zymosterone. Reaction R12404 (THITE_129164), as in step 11 of module M00102.
12) Zymosterone => Zymosterol. Reaction R12405 (THITE_164350), as in step 12 of module M00102.
13) Zymosterol <=> 5alpha-Cholest-8-en-3beta-ol. Zymosterol + NADPH + H+ <=> 5alpha-Cholest-8-en-3beta-ol + NADP+ (R07498, EC 1.3.1.72). Catalysed by Delta24-sterol reductase: THITE_2039507.
14) 5alpha-Cholest-8-en-3beta-ol => Lathosterol. Lathosterol <=> 5alpha-Cholest-8-en-3beta-ol (R03353, EC 5.3.3.5). Catalysed by cholestenol Delta-isomerase: THITE_2146203.
15) Lathosterol => 7-Dehydrocholesterol. Lathosterol + 2 Ferrocytochrome b5 + Oxygen + 2 H+ <=> 7-Dehydrocholesterol + 2 Ferricytochrome b5 + 2 H2O (R07215, EC 1.14.19.20). Catalysed by Delta7-sterol 5-desaturase: THITE_64954.
16) 7-Dehydrocholesterol => Cholesterol. Reaction R01451 or R01456. No gene is listed for this step.

## Further reactions
- Cycloartenol => 24-Methylidenecycloartanol. Cycloartenol + S-Adenosyl-L-methionine <=> 24-Methylidenecycloartanol + S-Adenosyl-L-homocysteine (R07481, EC 2.1.1.41). Catalysed by sterol 24-C-methyltransferase: THITE_68084.
- Obtusifoliol => 4alpha-Methyl-5alpha-ergosta-8,14,24(28)-trien-3beta-ol. Obtusifoliol + 3 [Reduced NADPH---hemoprotein reductase] + 3 Oxygen <=> 4alpha-Methyl-5alpha-ergosta-8,14,24(28)-trien-3beta-ol + Formate + 3 [Oxidized NADPH---hemoprotein reductase] + 4 H2O (R05731, EC 1.14.14.154). Catalysed by sterol 14alpha-demethylase: THITE_135170.
- 4alpha-Methyl-5alpha-ergosta-8,14,24(28)-trien-3beta-ol => 4alpha-Methylfecosterol. 4alpha-Methyl-5alpha-ergosta-8,14,24(28)-trien-3beta-ol + NADPH + H+ <=> 4alpha-Methylfecosterol + NADP+ (R07483, EC 1.3.1.70). Catalysed by Delta14-sterol reductase: THITE_155704.
- 4alpha-Methylfecosterol <=> 24-Methylenelophenol (R07484, EC 5.3.3.5). Catalysed by cholestenol Delta-isomerase: THITE_2146203.
- Delta7-Avenasterol => 5-Dehydroavenasterol. Delta7-Avenasterol + 2 Ferrocytochrome b5 + Oxygen + 2 H+ <=> 5-Dehydroavenasterol + 2 Ferricytochrome b5 + 2 H2O (R07486, EC 1.14.19.20). Catalysed by Delta7-sterol 5-desaturase: THITE_64954.
- Isofucosterol => beta-Sitosterol. Isofucosterol + NADPH + H+ <=> beta-Sitosterol + NADP+ (R07488, EC 1.3.1.-). Catalysed by Delta24-sterol reductase: THITE_2039507.
- 24-Methylenecholesterol => Campesterol. 24-Methylenecholesterol + NADPH + H+ <=> Campesterol + NADP+ (R07493, EC 1.3.1.-). Catalysed by Delta24-sterol reductase: THITE_2039507.
- Episterol => 5,7,24(28)-Ergostatrienol. Episterol + 2 Ferrocytochrome b5 + Oxygen + 2 H+ <=> 5,7,24(28)-Ergostatrienol + 2 Ferricytochrome b5 + 2 H2O (R07505). Catalysed by Delta7-sterol 5-desaturase: THITE_64954.
- 24-Methylenecholesterol => 24-epi-Campesterol. 24-Methylenecholesterol + NADPH + H+ <=> 24-epi-Campesterol + NADP+ (R11096, EC 1.3.1.-). Catalysed by Delta24-sterol reductase: THITE_2039507.
- Lanosterol <=> 24,25-Dihydrolanosterol. Lanosterol + NADPH + H+ <=> 24,25-Dihydrolanosterol + NADP+ (R03689, EC 1.3.1.72). Catalysed by Delta24-sterol reductase: THITE_2039507.
- Lanosterol => 4,4-Dimethyl-5alpha-cholesta-8,14,24-trien-3beta-ol. Lanosterol + 6 Reduced ferredoxin + 6 H+ + 3 Oxygen <=> 4,4-Dimethyl-5alpha-cholesta-8,14,24-trien-3beta-ol + Formate + 6 Oxidized ferredoxin + 4 H2O (R12323, EC 1.14.15.36). Catalysed by sterol 14alpha-demethylase: THITE_135170.
- 14-Demethyllanosterol <=> 4,4-Dimethyl-5alpha-cholesta-8-en-3beta-ol. 14-Demethyllanosterol + NADPH + H+ <=> 4,4-Dimethyl-5alpha-cholesta-8-en-3beta-ol + NADP+ (R07499, EC 1.3.1.72). Catalysed by Delta24-sterol reductase: THITE_2039507.
- Zymosterol <=> 5alpha-Cholesta-7,24-dien-3beta-ol (R04804, EC 5.3.3.5). Catalysed by cholestenol Delta-isomerase: THITE_2146203.
- 7-Dehydrodesmosterol <=> 7-Dehydrocholesterol. 7-Dehydrodesmosterol + NADPH + H+ <=> 7-Dehydrocholesterol + NADP+ (R07507, EC 1.3.1.72). Catalysed by Delta24-sterol reductase: THITE_2039507.
- Lathosterol <=> 5alpha-Cholesta-7,24-dien-3beta-ol. Lathosterol + NADP+ <=> 5alpha-Cholesta-7,24-dien-3beta-ol + NADPH + H+ (R05703, EC 1.3.1.72). Catalysed by Delta24-sterol reductase: THITE_2039507.
- Cholesterol <=> Desmosterol. Cholesterol + NADP+ <=> Desmosterol + H+ + NADPH (R01457, EC 1.3.1.72). Catalysed by Delta24-sterol reductase: THITE_2039507.
- Cholesterol <=> Cholesterol ester. Acyl-CoA + Cholesterol <=> CoA + Cholesterol ester (R01461, EC 2.3.1.26). Catalysed by sterol O-acyltransferase: THITE_2108121, THITE_2110877.
- Cholesterol ester => Cholesterol. Cholesterol ester + H2O <=> Cholesterol + Fatty acid (R01462, EC 3.1.1.13). Catalysed by lysosomal acid lipase/cholesteryl ester hydrolase: THITE_21868; TAG lipase / steryl ester hydrolase / phospholipase A2 / LPA acyltransferase: THITE_2116976.

## Modules complete in this genome
- Ergocalciferol biosynthesis, FPP => ergosterol/ergocalciferol (M00102)
